Organism: Zobellella denitrificans F13-1, genome GCF_002407485.1 (Gammaproteobacteria); 9 of 12 orthologous groups of one pathway present.

- AtpA, FoF1-type ATP synthase, alpha subunit (COG0056; EC 7.1.2.2): AN401_RS19250 (WP_096780226.1, 513 aa)
- AtpD, FoF1-type ATP synthase, beta subunit (COG0055; EC 7.1.2.2): AN401_RS19240 (WP_096780225.1, 462 aa)
- AtpG, FoF1-type ATP synthase, gamma subunit (COG0224; EC 7.1.2.2): AN401_RS19245 (WP_094038956.1, 286 aa)
- AtpH, FoF1-type ATP synthase, delta subunit (COG0712; EC 7.1.2.2): AN401_RS19255 (WP_094038958.1, 176 aa)
- AtpC, FoF1-type ATP synthase, epsilon subunit (COG0355; EC 7.1.2.2): AN401_RS19235 (WP_094038954.1, 141 aa)
- AtpB, FoF1-type ATP synthase, membrane subunit a (COG0356; EC 7.1.2.2): AN401_RS19270 (WP_094038961.1, 259 aa)
- AtpF, FoF1-type ATP synthase, membrane subunit b or b' (COG0711; EC 7.1.2.2): AN401_RS19260 (WP_094038959.1, 156 aa)
- AtpE, FoF1-type ATP synthase, membrane subunit c/Archaeal/vacuolar-type H+-ATPase, subunit K (COG0636; EC 7.1.2.2): AN401_RS19265 (WP_094038960.1, 74 aa)
- AtpI, FoF1-type ATP synthase accessory protein AtpI (COG3312; EC 7.1.2.2): AN401_RS19275 (WP_094038962.1, 130 aa)
Not found in this genome: AtpZ (COG5336), Atp1 (COG5756), AtpR (COG5757)

Pathway or system: FoF1-type ATP synthase.
